Organism: Lupinus albus
Source: MapMan bin assignment (PLAZA 5.0)

Genes assigned to this bin (2):
- Lalb_Chr03g0034141
- Lalb_Chr19g0132251

MapMan bin: Protein biosynthesis > ribosome biogenesis > large ribosomal subunit (LSU) > LSU processome > pre-60S ribosomal subunit nuclear assembly > assembly factor (NOP4)
Identifier: 17.1.2.2.1.2
Parent bin: Protein biosynthesis > ribosome biogenesis > large ribosomal subunit (LSU) > LSU processome > pre-60S ribosomal subunit nuclear assembly
